Glycerolipid metabolism - Nitratireductor rhodophyticola
KEGG pathway nrh00561
Organism: Nitratireductor rhodophyticola (Prokaryotes > Bacteria > Alphaproteobacteria > Nitratireductor)
Genes are placed on KEGG's reference pathway by orthology. The organism may not use every step.
Class: Metabolism > Lipid metabolism

## Reactions
  1-Acyl-sn-glycerol 3-phosphate => Phosphatidate. Phosphatidate + CoA <=> 1-Acyl-sn-glycerol 3-phosphate + Acyl-CoA (R02241, EC 2.3.1.51). Catalysed by 1-acyl-sn-glycerol-3-phosphate acyltransferase: T8J41_08995.
  UDP-glucose => UDP-6-sulfoquinovose. UDP-glucose + Sulfite <=> UDP-6-sulfoquinovose + H2O (R05775, EC 3.13.1.1). Catalysed by UDP-sulfoquinovose synthase: T8J41_11985.
  Glycerol => sn-Glycerol 3-phosphate. ATP + Glycerol <=> ADP + sn-Glycerol 3-phosphate (R00847, EC 2.7.1.30). Catalysed by glycerol kinase: glpK (T8J41_15685).
  Acyl phosphate + sn-Glycerol 3-phosphate => 1-Acyl-sn-glycerol 3-phosphate. Acyl phosphate + sn-Glycerol 3-phosphate <=> 1-Acyl-sn-glycerol 3-phosphate + Orthophosphate (R12241, EC 2.3.1.275). Catalysed by acyl phosphate:glycerol-3-phosphate acyltransferase: plsY (T8J41_16445).
  Glycerone => Glycerone phosphate. Phosphoenolpyruvate + Glycerone <=> Pyruvate + Glycerone phosphate (R01012, EC 2.7.1.121). Catalysed by phosphoenolpyruvate---glycerone phosphotransferase subunit DhaK: T8J41_05580; phosphoenolpyruvate---glycerone phosphotransferase subunit DhaL: T8J41_05575.
  D-Glyceraldehyde <=> D-Glycerate. D-Glyceraldehyde + NAD+ + H2O <=> D-Glycerate + NADH + H+ (R01752, EC 1.2.1.3). Catalysed by aldehyde dehydrogenase (NAD+): T8J41_02170, T8J41_11165, T8J41_20040, T8J41_22240.
  D-Glycerate => 2-Phospho-D-glycerate. D-Glycerate + ATP <=> 2-Phospho-D-glycerate + ADP (R08572, EC 2.7.1.165). Catalysed by glycerate 2-kinase: T8J41_10180, T8J41_15555.
  Acyl-[acyl-carrier protein] => Acyl phosphate. Acyl-[acyl-carrier protein] + Orthophosphate <=> Acyl phosphate + Acyl-carrier protein (R12240, EC 2.3.1.274). Catalysed by phosphate acyltransferase: plsX (T8J41_17610).
